Pathway: Phosphonate and phosphinate metabolism - Bosea sp. PAMC 26642
KEGG pathway bop00440
Organism: Bosea sp. PAMC 26642 (Prokaryotes > Bacteria > Alphaproteobacteria > Allobosea)
Genes are placed on KEGG's reference pathway by orthology. The organism may not use every step.
Class: Metabolism > Metabolism of other amino acids

Reactions:
- Phosphonoacetate => Acetate. Phosphonoacetate + H2O <=> Acetate + Orthophosphate (R00318, EC 3.11.1.2). Catalysed by phosphonoacetate hydrolase: AXW83_08860.
- Methylphosphonate => alpha-D-Ribose 1-methylphosphonate 5-triphosphate. ATP + Methylphosphonate <=> alpha-D-Ribose 1-methylphosphonate 5-triphosphate + Adenine (R10185, EC 2.7.8.37). Catalysed by alpha-D-ribose 1-methylphosphonate 5-triphosphate synthase subunit PhnL: AXW83_14480; alpha-D-ribose 1-methylphosphonate 5-triphosphate synthase subunit PhnI: AXW83_14465; alpha-D-ribose 1-methylphosphonate 5-triphosphate synthase subunit PhnH: AXW83_14460; alpha-D-ribose 1-methylphosphonate 5-triphosphate synthase subunit PhnG: AXW83_14455.
- alpha-D-Ribose 1-methylphosphonate 5-triphosphate => alpha-D-Ribose 1-methylphosphonate 5-phosphate. alpha-D-Ribose 1-methylphosphonate 5-triphosphate + H2O <=> alpha-D-Ribose 1-methylphosphonate 5-phosphate + Diphosphate (R10186, EC 3.6.1.63). Catalysed by alpha-D-ribose 1-methylphosphonate 5-triphosphate diphosphatase: AXW83_14485.
- alpha-D-Ribose 1-methylphosphonate 5-phosphate => Methane + alpha-D-Ribose 1,2-cyclic phosphate 5-phosphate. alpha-D-Ribose 1-methylphosphonate 5-phosphate + S-Adenosyl-L-methionine + Reduced acceptor <=> alpha-D-Ribose 1,2-cyclic phosphate 5-phosphate + Methane + L-Methionine + 5'-Deoxyadenosine + Acceptor (R10204, EC 4.7.1.1). Catalysed by alpha-D-ribose 1-methylphosphonate 5-phosphate C-P lyase: AXW83_14470.
- alpha-D-Ribose 1,2-cyclic phosphate 5-phosphate => D-Ribose 1,5-bisphosphate. alpha-D-Ribose 1,2-cyclic phosphate 5-phosphate + H2O <=> D-Ribose 1,5-bisphosphate (R10205, EC 3.1.4.55). Catalysed by phosphoribosyl 1,2-cyclic phosphate phosphodiesterase: AXW83_07445.
